Pathway: Histidine metabolism - Planktothrix agardhii
KEGG pathway pagh00340
Organism: Planktothrix agardhii (Prokaryotes > Bacteria > Cyanobacteriota > Planktothrix)
The steps and any description are KEGG's general ones. This genome's genes are matched to them by orthology.
Only part of this genome's gene assignments is listed here.
Class: Metabolism > Amino acid metabolism

## Histidine biosynthesis, PRPP => histidine (module M00026, partly present)
(1) 5-Phospho-alpha-D-ribose 1-diphosphate <=> 1-(5-Phospho-D-ribosyl)-ATP. 1-(5-Phospho-D-ribosyl)-ATP + Diphosphate <=> ATP + 5-Phospho-alpha-D-ribose 1-diphosphate (R01071, EC 2.4.2.17). Catalysed by ATP phosphoribosyltransferase: hisG (NIES204_33710); ATP phosphoribosyltransferase regulatory subunit: hisZ (NIES204_27580).
(2) 1-(5-Phospho-D-ribosyl)-ATP => Phosphoribosyl-AMP. 1-(5-Phospho-D-ribosyl)-ATP + H2O <=> Phosphoribosyl-AMP + Diphosphate (R04035, EC 3.6.1.31). Catalysed by phosphoribosyl-AMP cyclohydrolase / phosphoribosyl-ATP pyrophosphohydrolase: hisI (NIES204_16130).
(3) Phosphoribosyl-AMP => 5-(5-Phospho-D-ribosylaminoformimino)-1-(5-phosphoribosyl)-imidazole-4-carboxamide. Phosphoribosyl-AMP + H2O <=> 5-(5-Phospho-D-ribosylaminoformimino)-1-(5-phosphoribosyl)-imidazole-4-carboxamide (R04037, EC 3.5.4.19). Catalysed by phosphoribosyl-AMP cyclohydrolase: NIES204_36960; phosphoribosyl-AMP cyclohydrolase / phosphoribosyl-ATP pyrophosphohydrolase: hisI.
(4) 5-(5-Phospho-D-ribosylaminoformimino)-1-(5-phosphoribosyl)-imidazole-4-carboxamide <=> N-(5'-Phospho-D-1'-ribulosylformimino)-5-amino-1-(5''-phospho-D-ribosyl)-4-imidazolecarboxamide (R04640, EC 5.3.1.16). Catalysed by phosphoribosylformimino-5-aminoimidazole carboxamide ribotide isomerase: hisA (NIES204_12650).
(5) N-(5'-Phospho-D-1'-ribulosylformimino)-5-amino-1-(5''-phospho-D-ribosyl)-4-imidazolecarboxamide => D-erythro-1-(Imidazol-4-yl)glycerol 3-phosphate. N-(5'-Phospho-D-1'-ribulosylformimino)-5-amino-1-(5''-phospho-D-ribosyl)-4-imidazolecarboxamide + L-Glutamine <=> D-erythro-1-(Imidazol-4-yl)glycerol 3-phosphate + 1-(5'-Phosphoribosyl)-5-amino-4-imidazolecarboxamide + L-Glutamate (R04558, EC 4.3.2.10). Catalysed by imidazole glycerol-phosphate synthase subunit HisF: hisF (NIES204_33560); imidazole glycerol-phosphate synthase subunit HisH: NIES204_00360.
(6) D-erythro-1-(Imidazol-4-yl)glycerol 3-phosphate => 3-(Imidazol-4-yl)-2-oxopropyl phosphate. D-erythro-1-(Imidazol-4-yl)glycerol 3-phosphate <=> 3-(Imidazol-4-yl)-2-oxopropyl phosphate + H2O (R03457, EC 4.2.1.19). Catalysed by imidazoleglycerol-phosphate dehydratase: hisB_1 (NIES204_04390).
(7) 3-(Imidazol-4-yl)-2-oxopropyl phosphate <=> L-Histidinol phosphate. L-Histidinol phosphate + 2-Oxoglutarate <=> 3-(Imidazol-4-yl)-2-oxopropyl phosphate + L-Glutamate (R03243, EC 2.6.1.9). Catalysed by histidinol-phosphate aminotransferase: hisC (NIES204_08570).
(8) L-Histidinol phosphate => L-Histidinol. Reaction R03013.
(9) L-Histidinol => L-Histidinal. L-Histidinol + NAD+ <=> L-Histidinal + NADH + H+ (R03012, EC 1.1.1.23). Catalysed by histidinol dehydrogenase: hisD (NIES204_06660).
(10) L-Histidinal => L-Histidine. L-Histidinal + H2O + NAD+ <=> L-Histidine + NADH + H+ (R01163, EC 1.1.1.23). Catalysed by histidinol dehydrogenase: hisD.

## Further reactions
- L-Histidine => Hercynine. L-Histidine + 3 S-Adenosyl-L-methionine + H+ <=> Hercynine + 3 S-Adenosyl-L-homocysteine (R01169, EC 2.1.1.44). Catalysed by L-histidine Nalpha-methyltransferase: NIES204_04670.
- Imidazole-4-acetaldehyde => Imidazole-4-acetate. Imidazole-4-acetaldehyde + NAD+ + H2O <=> Imidazole-4-acetate + NADH + H+ (R04065, EC 1.2.1.3). Catalysed by aldehyde dehydrogenase (NAD+): NIES204_36740.
